MapMan bin: Cell cycle organisation > DNA replication
Species: Fragaria vesca
Database: MapMan bin assignment (PLAZA 5.0)
Identifier: 13.2
Parent bin: Cell cycle organisation
Child terms with annotated genes: Cell cycle organisation > DNA replication > preinitiation (24); Cell cycle organisation > DNA replication > initiation (16); Cell cycle organisation > DNA replication > elongation (26); Cell cycle organisation > DNA replication > maturation (7); Cell cycle organisation > DNA replication > telomere replication (16); Cell cycle organisation > DNA replication > endoreduplication (2)

Cell cycle organisation > DNA replication > preinitiation (24):
FvH4_1g01490, FvH4_1g23980, FvH4_2g09990, FvH4_2g10060, FvH4_2g14961, FvH4_2g21720, FvH4_2g21760, FvH4_2g34610, FvH4_2g39170, FvH4_3g05860, FvH4_3g13360, FvH4_3g38340, FvH4_4g16730, FvH4_4g22180, FvH4_4g26400, FvH4_4g31460, FvH4_5g18520, FvH4_5g39230, FvH4_6g41220, FvH4_7g01280, FvH4_7g14490, FvH4_7g17041, FvH4_7g25850, FvH4_7g34260

Cell cycle organisation > DNA replication > initiation (16):
FvH4_7g17270, FvH4_2g18640, FvH4_4g14930, FvH4_4g20000, FvH4_2g10130, FvH4_4g13700, FvH4_7g24440, FvH4_3g06660, FvH4_6g15280, FvH4_2g01260, FvH4_5g37420, FvH4_2g23470, FvH4_1g25440, FvH4_5g39450, FvH4_1g02330, FvH4_7g22520

Cell cycle organisation > DNA replication > elongation (26):
FvH4_1g22730, FvH4_6g18910, FvH4_2g27410, FvH4_1g22780, FvH4_3g29570, FvH4_1g24660, FvH4_5g17980, FvH4_3g37710, FvH4_6g24870, FvH4_3g24950, FvH4_5g01730, FvH4_5g13771, FvH4_6g22330, FvH4_2g12760, FvH4_2g27570, FvH4_4g24380, FvH4_4g13930, FvH4_2g36940, FvH4_3g18120, FvH4_4g14550, FvH4_2g04970, FvH4_5g04460, FvH4_4g08140, FvH4_5g23941, FvH4_3g28250,
FvH4_1g08261

Cell cycle organisation > DNA replication > maturation (7):
- FvH4_3g12150
- FvH4_3g30740
- FvH4_2g36540
- FvH4_3g30730
- FvH4_6g08670
- FvH4_3g27560
- FvH4_7g08480

Cell cycle organisation > DNA replication > telomere replication (16):
- FvH4_6g53500
- FvH4_6g16130
- FvH4_7g01000
- FvH4_7g22710
- FvH4_5g27240
- FvH4_6g34560
- FvH4_2g23151
- FvH4_5g00450
- FvH4_6g13540
- FvH4_6g40210
- FvH4_5g30300
- FvH4_2g06790
- FvH4_6g06960
- FvH4_6g51680
- FvH4_3g40451
- FvH4_3g36520

Cell cycle organisation > DNA replication > endoreduplication (2):
- FvH4_1g22710
- FvH4_3g43550
